One subsystem of AGORA2 Metakosakonia massiliensis JC163, a genome-scale metabolic model of Metakosakonia massiliensis JC163, version 2.01: 21 reactions and 18 genes.
Reactions are grouped by the subsystem they have in other AGORA2 strains.

- chorismate + L-glutamine -> 4-amino-4-deoxychorismate + L-glutamate in the cytoplasm. 4-amino-4-deoxychorismate synthase (EC 2.6.1.85), encoded by Metakosakonia_massiliensis_JC163.RAST.CDS.4091 or Metakosakonia_massiliensis_JC163.RAST.CDS.977 or Metakosakonia_massiliensis_JC163.RAST.CDS.809.
- 4-amino-4-deoxychorismate -> 4-Aminobenzoate + H+ + Pyruvate in the cytoplasm. 4-aminobenzoate synthase (EC 4.1.3.38), encoded by Metakosakonia_massiliensis_JC163.RAST.CDS.1581.
- 2-Amino-4-hydroxy-6-hydroxymethyl-7,8-dihydropteridine + 4-Aminobenzoate -> Dihydropteroate + H2O in the cytoplasm. dihydropteroate synthase (EC 2.5.1.15), encoded by Metakosakonia_massiliensis_JC163.RAST.CDS.2274.
- ATP + Dihydropteroate + L-glutamate -> ADP + 7,8-Dihydrofolate + H+ + phosphate in the cytoplasm. dihydrofolate synthase (EC 6.3.2.12), encoded by (Metakosakonia_massiliensis_JC163.RAST.CDS.266 or Metakosakonia_massiliensis_JC163.RAST.CDS.267) and (Metakosakonia_massiliensis_JC163.RAST.CDS.266 or Metakosakonia_massiliensis_JC163.RAST.CDS.267).
- 7,8-Dihydrofolate + NADP+ <-> Folate + NADPH in the cytoplasm. dihydrofolate reductase (EC 1.5.1.3), encoded by Metakosakonia_massiliensis_JC163.RAST.CDS.1337 or Metakosakonia_massiliensis_JC163.RAST.CDS.3469.
- 7,8-Dihydrofolate + H+ + NADPH <-> NADP+ + 5,6,7,8-Tetrahydrofolate in the cytoplasm. Dihydrofolate Reductase (EC 1.5.1.3), encoded by Metakosakonia_massiliensis_JC163.RAST.CDS.1337 or Metakosakonia_massiliensis_JC163.RAST.CDS.3469.
- ATP + L-glutamate + 5,6,7,8-Tetrahydrofolate -> ADP + H+ + phosphate + Tetrahydrofolyl-[Glu](2) in the cytoplasm. TetrahydrofolateL-glutamate gamma-ligase (ADP-forming) (EC 6.3.2.17), encoded by (Metakosakonia_massiliensis_JC163.RAST.CDS.267 or Metakosakonia_massiliensis_JC163.RAST.CDS.266) and (Metakosakonia_massiliensis_JC163.RAST.CDS.266 or Metakosakonia_massiliensis_JC163.RAST.CDS.267).
- 2-Amino-4-hydroxy-6-hydroxymethyl-7,8-dihydropteridine diphosphate + 4-Aminobenzoate -> Dihydropteroate + Diphosphate in the cytoplasm. dihydropteroate synthase (EC 2.5.1.15), encoded by Metakosakonia_massiliensis_JC163.RAST.CDS.2274.
- 10-Formyltetrahydrofolate + ATP + 4 L-glutamate -> 10-formyltetrahydrofolate-[Glu](5) + ADP + 3 H2O + H+ + phosphate in the cytoplasm. Folylpolyglutamate Synthetase (10Fthf) (EC 6.3.2.17), encoded by (Metakosakonia_massiliensis_JC163.RAST.CDS.267 or Metakosakonia_massiliensis_JC163.RAST.CDS.266) and (Metakosakonia_massiliensis_JC163.RAST.CDS.266 or Metakosakonia_massiliensis_JC163.RAST.CDS.267).
- 7,8-dihydroneopterin 3-triphosphate(4-) + 3 H2O -> Dihydroneopterin + 2 H+ + 3 phosphate in the cytoplasm. alkaline phosphatase (Dihydroneopterin) (EC 3.1.3.1), encoded by Metakosakonia_massiliensis_JC163.RAST.CDS.4347.
- Dihydroneopterin -> 2-Amino-4-hydroxy-6-hydroxymethyl-7,8-dihydropteridine + glycolaldehyde in the cytoplasm. dihydroneopterin aldolase (EC 4.1.2.25), encoded by Metakosakonia_massiliensis_JC163.RAST.CDS.2402.
- 2-Amino-4-hydroxy-6-hydroxymethyl-7,8-dihydropteridine + ATP -> 2-Amino-4-hydroxy-6-hydroxymethyl-7,8-dihydropteridine diphosphate + AMP + H+ in the cytoplasm. 2-amino-4-hydroxy-6-hydroxymethyldihydropteridine diphosphokinase (EC 2.7.6.3), encoded by Metakosakonia_massiliensis_JC163.RAST.CDS.3571.
- 5-formyltetrahydrofolate(2-) + ATP -> ADP + 5,10-Methenyltetrahydrofolate + phosphate in the cytoplasm. 5-Formethyltetrahydrofolate Cyclo-Ligase (EC 6.3.3.2), encoded by Metakosakonia_massiliensis_JC163.RAST.CDS.2553.
- H2O + 5,10-Methenyltetrahydrofolate <-> 10-Formyltetrahydrofolate + H+ in the cytoplasm. Methenyltetrahydrofolate Cyclohydrolase (EC 3.5.4.9), encoded by Metakosakonia_massiliensis_JC163.RAST.CDS.4522 and Metakosakonia_massiliensis_JC163.RAST.CDS.4522.
- 10-Formyltetrahydrofolate + H2O -> Formate + H+ + 5,6,7,8-Tetrahydrofolate in the cytoplasm. formyltetrahydrofolate deformylase (EC 3.5.1.10), encoded by Metakosakonia_massiliensis_JC163.RAST.CDS.948.
- 5,10-Methylenetetrahydrofolate + NADP+ <-> 5,10-Methenyltetrahydrofolate + NADPH in the cytoplasm. Methylenetetrahydrofolate Dehydrogenase (NADP) (EC 1.5.1.5), encoded by Metakosakonia_massiliensis_JC163.RAST.CDS.4522 and Metakosakonia_massiliensis_JC163.RAST.CDS.4522.
- 5-Methyltetrahydrofolate + NADP+ <-> 2 H+ + 5,10-Methylenetetrahydrofolate + NADPH in the cytoplasm. methylenetetrahydrofolate reductase NADPH2 (EC 1.5.1.20), encoded by Metakosakonia_massiliensis_JC163.RAST.CDS.4697 or Metakosakonia_massiliensis_JC163.RAST.CDS.4698.
- GTP + H2O -> Formamidopyrimidine nucleoside triphosphate in the cytoplasm. GTP 7, 8-8, 9-Dihydrolase (EC 3.5.4.16), encoded by Metakosakonia_massiliensis_JC163.RAST.CDS.384.
- Formamidopyrimidine nucleoside triphosphate + H2O -> 2,5-Diaminopyrimidine nucleoside triphosphate + Formate + H+ in the cytoplasm. Formamidopyrimidine Nucleoside Triphosphate 7, 8-8, 9-Dihydrolase (EC 3.5.4.16), encoded by Metakosakonia_massiliensis_JC163.RAST.CDS.384.
- 2,5-Diaminopyrimidine nucleoside triphosphate -> 2,5-Diamino-6-(5-triphosphoryl-3,4-trihydroxy-2-oxopentyl)- amino-4-oxopyrimidine in the cytoplasm. GTP 7, 8-8, 9-Dihydrolase (EC 3.5.4.16), encoded by Metakosakonia_massiliensis_JC163.RAST.CDS.384.
- 7,8-dihydroneopterin 3-triphosphate(4-) + H2O -> 2,5-Diamino-6-(5-triphosphoryl-3,4-trihydroxy-2-oxopentyl)- amino-4-oxopyrimidine in the cytoplasm. 2-Amino-4-Hydroxy-6- (Erythro-1, 2, 3-Trihydroxypropyl) Dihydropteridine Triphosphate 7, 8-8, 9-Dihydrolase (EC 3.5.4.16), encoded by Metakosakonia_massiliensis_JC163.RAST.CDS.384.

Genes: Metakosakonia_massiliensis_JC163.RAST.CDS.1581, Metakosakonia_massiliensis_JC163.RAST.CDS.4091, Metakosakonia_massiliensis_JC163.RAST.CDS.977, Metakosakonia_massiliensis_JC163.RAST.CDS.809, Metakosakonia_massiliensis_JC163.RAST.CDS.4347, Metakosakonia_massiliensis_JC163.RAST.CDS.1337, Metakosakonia_massiliensis_JC163.RAST.CDS.3469, Metakosakonia_massiliensis_JC163.RAST.CDS.266, Metakosakonia_massiliensis_JC163.RAST.CDS.267, Metakosakonia_massiliensis_JC163.RAST.CDS.2402, Metakosakonia_massiliensis_JC163.RAST.CDS.2274, Metakosakonia_massiliensis_JC163.RAST.CDS.2553, Metakosakonia_massiliensis_JC163.RAST.CDS.948, Metakosakonia_massiliensis_JC163.RAST.CDS.3571, Metakosakonia_massiliensis_JC163.RAST.CDS.4697, Metakosakonia_massiliensis_JC163.RAST.CDS.4698, Metakosakonia_massiliensis_JC163.RAST.CDS.4522, Metakosakonia_massiliensis_JC163.RAST.CDS.384

Subsystem: Folate metabolism